MapMan bin: Protein biosynthesis > organelle machinery > mitochondrial ribosome > small ribosomal subunit proteome > component mtRPS6
Species: Setaria viridis
Database: MapMan bin assignment (PLAZA 5.0)
Identifier: 17.7.1.2.5
Parent bin: Protein biosynthesis > organelle machinery > mitochondrial ribosome > small ribosomal subunit proteome

Genes assigned to this bin (1):
- LOC117858695 (uncharacterized LOC117858695)
